A KEGG organism pathway
Organism: Mycobacterium hainanense (Prokaryotes > Bacteria > Actinomycetota > Mycobacterium)
The steps and any description are KEGG's general ones. This genome's genes are matched to them by orthology.
Only part of this genome's gene assignments is listed here.

## Genes
* mnmA (ACEL92_18950): tRNA-uridine 2-sulfurtransferase [K00566; EC 2.8.1.13]
* ACEL92_10630: sulfurtransferase [K01011; EC 2.8.1.1, 2.8.1.2]
* ACEL92_21580: sulfurtransferase [K01011; EC 2.8.1.1, 2.8.1.2]
* thiS (ACEL92_24365): sulfur carrier protein [K03154]
* moaC (ACEL92_04815): cyclic pyranopterin monophosphate synthase [K03637; EC 4.6.1.17]
* moaA (ACEL92_04840): GTP 3',8-cyclase [K03639; EC 4.1.99.22]
* moeZ (ACEL92_21030): sulfur-carrier protein adenylyltransferase/sulfurtransferase [K21147; EC 2.7.7.80, 2.7.7.-, 2.8.1.11, 2.8.1.-]

This pathway is Sulfur relay system - Mycobacterium hainanense.
KEGG pathway mhaf04122
Class: Genetic Information Processing > Folding, sorting and degradation
